Target: Tars1
Organism: Mus musculus (translated from human by orthology)
Identifier: Q9D0R2
Protein name: Threonine--tRNA ligase 1, cytoplasmic

Regulation collected from pathway and interaction resources:
Signalling regulators without a cited paper, each acts on Tars1: Atm [SPIKE]
Binding partners, no direction known: Hars1 [HPRD, SPIKE; PMID 8049265, 16189514]; Ndrg1 [HPRD, SPIKE; PMID 17220478, 17145710]; Tars3 [HuRI, IntAct; PMID 25416956, 32296183]